# Phosphonate and phosphinate metabolism - Neofusicoccum parvum
KEGG pathway npa00440
Organism: Neofusicoccum parvum (Eukaryotes > Fungi > Ascomycetes > Dothideomycetes)
The steps and any description are KEGG's general ones. This genome's genes are matched to them by orthology.
Class: Metabolism > Metabolism of other amino acids

Natural products containing carbon-phosphorous bonds, so-called C-P compounds, are derivatives of phosphonate and phosphinate with substitution of alkyl group for hydrogen of phosphorus-hydrogen bonds. C-P compounds have been found in many organisms, but only protists and bacteria, mostly Actinobacteria, have biosynthetic capacity. A common reaction in the biosynthetic pathway is C-P bond forming reaction from phosphoenolpyruvate (PEP) to phosphonopyruvate (PnPy) catalyzed by PEP phosphomutase. 2-Aminoethylphosphonate (AEP) is the most abundant C-P compound in the natural world. AEP derivatives include phosphonoprotein, phosphonoglycan, and phosphonolipid. Other known C-P compounds are bioactive substances used in medicine (antibiotics) and agriculture (herbicide) such as fosfomycin, FR-33289, rhizocticin, and bialaphos.

Reactions:
2-Aminoethylphosphonate => CMP-2-aminoethylphosphonate. CTP + 2-Aminoethylphosphonate <=> Diphosphate + CMP-2-aminoethylphosphonate (R04247, EC 2.7.7.14). Catalysed by ethanolamine-phosphate cytidylyltransferase: UCRNP2_2484.
CMP-2-aminoethylphosphonate => Diacylglyceryl-2-aminoethylphosphonate. CMP-2-aminoethylphosphonate + 1,2-Diacyl-sn-glycerol <=> CMP + Diacylglyceryl-2-aminoethylphosphonate (R04920, EC 2.7.8.1). Catalysed by ethanolaminephosphotransferase: UCRNP2_9271, UCRNP2_1312.
N-Trimethyl-2-aminoethylphosphonate => CMP-N-trimethyl-2-aminoethylphosphonate. CTP + N-Trimethyl-2-aminoethylphosphonate <=> Diphosphate + CMP-N-trimethyl-2-aminoethylphosphonate (R02590, EC 2.7.7.15). Catalysed by choline-phosphate cytidylyltransferase: UCRNP2_7286.
